# NCR1
Organism: Bos taurus
Protein name: Natural cytotoxicity triggering receptor 1

Ligands in cell-cell communication lists:
- CFP: listed by ConnectomeDB2025; inferred from the human pair; PMID 28480349